Carbohydrate-active enzymes of one genome, by CAZy family (locus or protein name [GenBank protein]).
Glycoside Hydrolases (GH) in 2 proteins; GlycosylTransferases (GT) in 20 proteins; Carbohydrate-Binding Modules (CBM) in 1 proteins

GH23 (1): A0Y64_002690 [QYH02675.1]
GH23+CBM50 (1): A0Y64_003015 [QYH02735.1]
GT2 (5): A0Y64_000320 [QYH03112.1]; A0Y64_000330 [QYH03114.1]; A0Y64_000345 [QYH03116.1]; A0Y64_000340 [QYH03487.1]; A0Y64_000375 [QYH03122.1]
GT2+GT2 (1): A0Y64_000315 [QYH03111.1]
GT4 (3): A0Y64_000270 (PglA) [QYH03102.1]; A0Y64_000285 [QYH03105.1]; A0Y64_000280 [QYH03104.1]
GT9 (2): A0Y64_000305 (WaaC) [QYH03109.1]; A0Y64_000390 (WaaF) [QYH03125.1]
GT28 (1): A0Y64_002545 (MurG) [QYH02647.1]
GT30 (1): A0Y64_001575 (WaaA) [QYH03350.1]
GT32 (1): A0Y64_000325 [QYH03113.1]
GT51 (1): A0Y64_001190 [QYH03493.1]
GT66 (1): A0Y64_000275 [QYH03103.1]
GT107+GT107 (1): A0Y64_004720 [QYH03034.1]
GT119 (2): A0Y64_003245 [QYH02781.1]; A0Y64_003335 (FtsW) [QYH02795.1]
GTnc (1): A0Y64_003075 [QYH02747.1]

Name of this entry: Campylobacter lari 2015D-0005.